MapMan bin: Vesicle trafficking > endomembrane trafficking > ESCRT (Endosomal Sorting Complex Required for Transport) complexes > ESCRT-I complex > SH3P2 VPS23-interacting protein
Species: Arabidopsis thaliana
Database: MapMan bin assignment (Mercator4 X4, Ensembl Plants 39)
Identifier: 22.6.4.1.4
Parent bin: Vesicle trafficking > endomembrane trafficking > ESCRT (Endosomal Sorting Complex Required for Transport) complexes > ESCRT-I complex

Genes assigned to this bin (1):
- AT4G34660 (SH3 domain-containing protein)
